# Phytohormone action > signalling peptides > NCRP (non-cysteine-rich-peptide) category > CEP-peptide activity > CEP-peptide receptor (CEPR)

Organism: Zea mays
Source: MapMan bin assignment (PLAZA 5.0)

Genes assigned to this bin (4):
- LOC103640923 (receptor protein-tyrosine kinase CEPR1)
- LOC103650299 (receptor protein-tyrosine kinase CEPR1)
- LOC103650929 (receptor protein-tyrosine kinase CEPR2)
- LOC103652818 (receptor-like protein kinase HSL1)

Identifier: 11.10.1.3.2
Parent bin: Phytohormone action > signalling peptides > NCRP (non-cysteine-rich-peptide) category > CEP-peptide activity
